Organism: Sequoiadendron giganteum
Source: MapMan bin assignment (PLAZA 5.0)

Genes assigned to this bin (1):
- SEGI_22727

MapMan bin: Phytohormone action > jasmonic acid > biosynthesis > allene oxidase cyclase (AOC)
Identifier: 11.7.1.4
Parent bin: Phytohormone action > jasmonic acid > biosynthesis
